# Leukocyte transendothelial migration - Lutra lutra (Eurasian river otter)
KEGG pathway llv04670
Organism: Lutra lutra (Eurasian river otter) (Eukaryotes > Animals > Mammals > Carnivora)
Genes are placed on KEGG's reference pathway by orthology. The organism may not use every step.
Class: Organismal Systems > Immune system

Leukocyte migaration from the blood into tissues is vital for immune surveillance and inflammation. During this diapedesis of leukocytes, the leukocytes bind to endothelial cell adhesion molecules (CAM) and then migrate across the vascular endothelium. A leukocyte adherent to CAMs on the endothelial cells moves forward by leading-edge protrusion and retraction of its tail. In this process, alphaL /beta2 integrin activates through Vav1, RhoA, which subsequently activates the kinase p160ROCK. ROCK activation leads to MLC phosphorylation, resulting in retraction of the actin cytoskeleton. Moreover, Leukocytes activate endothelial cell signals that stimulate endothelial cell retraction during localized dissociation of the endothelial cell junctions. ICAM-1-mediated signals activate an endothelial cell calcium flux and PKC, which are required for ICAM-1 dependent leukocyte migration. VCAM-1 is involved in the opening of the "endothelial passage" through which leukocytes can extravasate. In this regard, VCAM-1 ligation induces NADPH oxidase activation and the production of reactive oxygen species (ROS) in a Rac-mediated manner, with subsequent activation of matrix metallopoteinases and loss of VE-cadherin-mediated adhesion.

Interactions and regulation (reference wiring, genes placed by orthology)
RAPGEF4/RAPGEF3 activates the complex of RAP1A/RAP1B/125106325 [RAP1B] + RASSF5.
The complex of RAP1A/RAP1B/125106325 [RAP1B] + RASSF5 activates the complex of ITGB1 + ITGA4, the complex of ITGAL + ITGB2 and the complex of ITGAM + ITGB2.
The complex of ITGAL + ITGB2 activates VAV2/VAV1/VAV3.
The complex of ITGAL + ITGB2 acts indirectly on PTK2B.
VAV2/VAV1/VAV3 activates RHOA.
RHOA activates ROCK1/ROCK2.
ROCK1/ROCK2 activates MYL2 group (MYL2, MYL5, MYL7, MYL9, MYL10, MYL11, 125081395 [MYL12], 125081684 [MYL12], 125081685 [MYL12], 125093806 [MYL12]).
PTK2B acts indirectly on VAV2/VAV1/VAV3.
VAV2/VAV1/VAV3 activates RAC2, CDC42/125094750 [CDC42]/125107993 [CDC42] and RAC1/125101158 [RAC1].
JAM3 binds the complex of ITGB2 + ITGAM.
F11R binds the complex of ITGB2 + ITGAL.
VCAM1 binds the complex of ITGB1 + ITGA4 and EZR/125081651 [MSN].
VCAM1 acts indirectly on PIK3CD group (PIK3CD, PIK3CA, PIK3CB, PIK3R2, PIK3R3, PIK3R1).
EZR/125081651 [MSN] acts indirectly on ACTG1 group (ACTG1, ACTB, 125092924 [ACTB_G1], 125093566 [ACTB_G1], 125102727 [ACTB_G1]).
PIK3CD group acts indirectly on RAC1/125101158 [RAC1].
RAC1/125101158 [RAC1] activates the complex of CYBB + 125088746 [CYBA] + NCF2 + NCF1 + NCF4.
EZR/125081651 [MSN] binds ICAM1.
ICAM1 binds the complex of ITGAL + ITGB2.
ICAM1 activates PLCG1/PLCG2.
ICAM1 acts indirectly on RHOA.
RHOA acts indirectly on PTK2, PXN and BCAR1.
ROCK1/ROCK2 activates MYL2 group by phosphorylation.
MYL2 group activates ACTG1 group.
ACTG1 group binds CTNNA3/CTNNA1/CTNNA2.
CTNNA3/CTNNA1/CTNNA2 binds CTNNB1.
THY1 binds the complex of ITGAM + ITGB2.
THY1 inhibits ARHGAP35/ARHGAP5.
ARHGAP35/ARHGAP5 inhibits RHOA.
CXCL12 binds CXCR4.
CXCR4 binds GNAI2/GNAI1/GNAI3.
CXCR4 acts indirectly on PTK2B.
GNAI2/GNAI1/GNAI3 activates PIK3CD group.
PIK3CD group activates ITK/TXK.
ITK/TXK activates VAV2/VAV1/VAV3.
JAM2 binds the complex of ITGB1 + ITGA4.
CD99/CD99L2 binds CD99/CD99L2.
PECAM1 binds CTNNB1.
PECAM1 dissociates from PECAM1.
PRKCA/PRKCB/PRKCG acts indirectly on PTK2, PXN and BCAR1.
RAP1A/RAP1B/125106325 [RAP1B] inhibits RHOA and SIPA1.
RAP1A/RAP1B/125106325 [RAP1B] binds AFDN.
CLDN17 group (CLDN17, CLDN25, CLDN12, CLDN16, CLDN5, CLDN7, CLDN15, CLDN9, CLDN6, CLDN3, CLDN4, CLDN34, CLDN23, CLDN2, CLDN14, CLDN10, CLDN8, CLDN19, CLDN11, CLDN1, CLDN20, CLDN18, OCLN, ESAM, 125091068 [CLDN], 125094262 [CLDN]) binds CLDN17 group.
CDH5 binds CTNND1 and CTNNB1.
CDH5 dissociates from CDH5.

Genes
PIK3CD (125096824): phosphatidylinositol 4,5-bisphosphate 3-kinase catalytic subunit delta isoform isoform X1 [K00922; EC 2.7.1.153]
PIK3CA (125100627): phosphatidylinositol 4,5-bisphosphate 3-kinase catalytic subunit alpha isoform [K00922; EC 2.7.1.153]
PIK3CB (125103868): phosphatidylinositol 4,5-bisphosphate 3-kinase catalytic subunit beta isoform [K00922; EC 2.7.1.153]
PLCG1 (125109927): 1-phosphatidylinositol 4,5-bisphosphate phosphodiesterase gamma-1 isoform X1 [K01116; EC 3.1.4.11]
MMP2 (125089554): 72 kDa type IV collagenase [K01398; EC 3.4.24.24]
MMP9 (125109962): matrix metalloproteinase-9 isoform X1 [K01403; EC 3.4.24.35]
CTNNB1 (125106092): catenin beta 1 [K02105]
PIK3R2 (125082268): phosphatidylinositol 3-kinase regulatory subunit beta [K02649]
PIK3R3 (125097558): phosphatidylinositol 3-kinase regulatory subunit gamma [K02649]
PIK3R1 (125099801): phosphatidylinositol 3-kinase regulatory subunit alpha isoform X1 [K02649]
PRKCA (125087644): protein kinase C alpha type isoform X1 [K02677; EC 2.7.11.13]
CXCR4 (125096040): C-X-C chemokine receptor type 4 [K04189]
RAPGEF4 (125095734): rap guanine nucleotide exchange factor 4 isoform X1 [K04351]
RAP1A (125096746): Ras-related protein Rap-1A [K04353]
RAC1 (125090900): ras-related C3 botulinum toxin substrate 1 [K04392]
125101158: ras-related C3 botulinum toxin substrate 1-like [K04392]
125094750: cell division control protein 42 homolog [K04393]
CDC42 (125097697): cell division control protein 42 homolog isoform X1 [K04393]
125107993: cell division control protein 42 homolog [K04393]
125096321: mitogen-activated protein kinase 13-like [K04441; EC 2.7.11.24]
MAPK14 (125101777): mitogen-activated protein kinase 14 isoform X1 [K04441; EC 2.7.11.24]
MAPK13 (125103018): mitogen-activated protein kinase 13 [K04441; EC 2.7.11.24]
MAPK12 (125106184): mitogen-activated protein kinase 12 isoform X1 [K04441; EC 2.7.11.24]
MAPK11 (125106185): mitogen-activated protein kinase 11 isoform X1 [K04441; EC 2.7.11.24]
RHOA (125080203): transforming protein RhoA [K04513]
ROCK1 (125081945): rho-associated protein kinase 1 isoform X1 [K04514; EC 2.7.11.39]
GNAI2 (125079775): guanine nucleotide-binding protein G(i) subunit alpha-2 [K04630]
GNAI1 (125081463): guanine nucleotide-binding protein G(i) subunit alpha-1 [K04630]
GNAI3 (125097631): guanine nucleotide-binding protein G(i) subunit alpha-3 [K04630]
CTNND1 (125078477): catenin (cadherin-associated protein), delta 1 [K05690]
CTNNA3 (125084481): catenin alpha-3 isoform X1 [K05691]
CTNNA1 (125100014): catenin alpha-1 [K05691]
CTNNA2 (125109190): catenin alpha-2 isoform X1 [K05691]
ACTG1 (125087003): actin, cytoplasmic 2 [K05692]
ACTB (125090635): actin, cytoplasmic 1 [K05692]
125092924: actin, cytoplasmic 2-like [K05692]
125093566: actin, cytoplasmic 2-like [K05692]
125102727: actin, cytoplasmic 2-like [K05692]
ACTN4 (125088625): alpha-actinin-4 isoform X1 [K05699]
ACTN1 (125104302): alpha-actinin-1 isoform X1 [K05699]
VCL (125085203): vinculin isoform X1 [K05700]
AFDN (125102582): afadin [K05702]
ITGAL (125090875): integrin alpha-L-like isoform X1 [K05718]
ITGB1 (125106516): integrin beta-1 isoform X1 [K05719]
PTK2 (125097541): focal adhesion kinase 1 isoform X1 [K05725; EC 2.7.10.2]
BCAR1 (125089499): breast cancer anti-estrogen resistance 1 [K05726]
VAV2 (125083191): guanine nucleotide exchange factor VAV [K05730]
VAV1 (125086186): guanine nucleotide exchange factor VAV [K05730]
VAV3 (125097010): guanine nucleotide exchange factor VAV [K05730]
ARHGAP35 (125088515): rho GTPase-activating protein 35 [K05732]
PXN (125081963): paxillin [K05760]
125081651: LOW QUALITY PROTEIN: moesin-like [K05763]
PLCG2 (125089755): 1-phosphatidylinositol 4,5-bisphosphate phosphodiesterase gamma-2 isoform X1 [K05859; EC 3.1.4.11]
PTK2B (125092973): protein-tyrosine kinase 2-beta isoform X1 [K05871; EC 2.7.10.2]
CLDN17 (125078110): claudin-17 [K06087]
CLDN25 (125079555): putative claudin-25 [K06087]
CLDN12 (125081035): claudin-12 [K06087]
CLDN16 (125082515): LOW QUALITY PROTEIN: claudin-16-like [K06087]
CLDN5 (125082524): claudin-5 [K06087]
CLDN7 (125088078): claudin-7 [K06087]
CLDN15 (125090430): claudin-15-like isoform X1 [K06087]
CLDN9 (125090806): claudin-9 [K06087]
CLDN6 (125090860): claudin-6 [K06087]
CLDN3 (125090891): claudin-3 [K06087]
CLDN4 (125090892): claudin-4 [K06087]
125091068: claudin-22-like [K06087]
CLDN34 (125091673): claudin-34-like isoform X1 [K06087]
CLDN23 (125091763): claudin-23-like [K06087]
CLDN2 (125092329): claudin-2 [K06087]
125094262: putative claudin-24 [K06087]
CLDN14 (125094644): claudin-14 [K06087]
CLDN10 (125094761): claudin-10 isoform X1 [K06087]
CLDN8 (125095154): claudin-8 [K06087]
CLDN19 (125097089): claudin-19 [K06087]
CLDN11 (125100266): claudin-11 [K06087]
CLDN1 (125102148): claudin-1 [K06087]
CLDN20 (125102321): claudin-20 [K06087]
CLDN18 (125103998): claudin-18 isoform X1 [K06087]
OCLN (125100100): occludin isoform X1 [K06088]
F11R (125086457): junctional adhesion molecule A isoform X1 [K06089]
VASP (125090033): vasodilator-stimulated phosphoprotein isoform X1 [K06274]
ITGAM (125091026): integrin alpha-M-like isoform X1 [K06461]
ITGB2 (125093301): integrin beta-2-like isoform X1 [K06464]
PECAM1 (125086947): platelet endothelial cell adhesion molecule-like isoform X1 [K06471]
ITGA4 (125095810): integrin alpha-4 [K06483]
ICAM1 (125084958): intercellular adhesion molecule 1-like isoform X1 [K06490]
THY1 (125079659): thy-1 membrane glycoprotein-like [K06514]
CD99 (125091669): CD99 antigen-like [K06520]
CD99L2 (125091824): CD99 antigen-like protein 2 isoform X1 [K06520]
VCAM1 (125098555): vascular cell adhesion protein 1 isoform X1 [K06527]
CDH5 (125089238): cadherin-5-like [K06533]
JAM2 (125095328): junctional adhesion molecule B [K06735]
JAM3 (125079395): junctional adhesion molecule 3 [K06785]
ESAM (125079107): endothelial cell adhesion molecule [K06787]
PTPN11 (125081916): tyrosine-protein phosphatase non-receptor type 11 isoform X1 [K07293; EC 3.1.3.48]
125097434: LOW QUALITY PROTEIN: tyrosine-protein phosphatase non-receptor type 11-like [K07293; EC 3.1.3.48]
ITK (125100819): tyrosine-protein kinase ITK/TSK [K07363; EC 2.7.10.2]
125106325: ras-related protein Rap-1b-like protein [K07836]
RAP1B (125107556): ras-related protein Rap-1b [K07836]
RAC2 (125107249): Ras-related C3 botulinum toxin substrate 2 [K07860]
RHOH (125093659): Ras homolog gene family, member H [K07873]
EZR (125102274): ezrin isoform X1 [K08007]
125088746: cytochrome b-245 light chain [K08009]
NCF2 (125086177): neutrophil cytosol factor 2 isoform X1 [K08010]
NCF1 (125090471): neutrophil cytosol factor 1 [K08011]
NCF4 (125107787): neutrophil cytosol factor 4 [K08012]
SIPA1 (125078404): signal-induced proliferation-associated gene 1 [K08013]
RAPGEF3 (125107069): Rap guanine nucleotide exchange factor 3 [K08014]
RASSF5 (125086004): Ras association domain-containing protein 5 [K08015]
TXK (125093702): tyrosine-protein kinase TXK isoform X1 [K08016; EC 2.7.10.2]
CXCL12 (125084462): stromal cell-derived factor 1 isoform X1 [K10031]
MYL2 (125082476): myosin regulatory light chain 2, ventricular/cardiac muscle isoform [K10351]
MYL5 (125094143): myosin light chain 5 [K12753]
MYL7 (125081246): myosin regulatory light chain 2, atrial isoform isoform X1 [K12754]
MYL9 (125108508): myosin regulatory light polypeptide 9 [K12755]
MYL10 (125091179): myosin regulatory light chain 10 isoform X1 [K12756]
125081395: myosin regulatory light polypeptide 9-like [K12757]
125081684: myosin regulatory light polypeptide 9 isoform X1 [K12757]
125081685: myosin regulatory light chain 12B [K12757]
125093806: myosin regulatory light polypeptide 9 [K12757]
MYL11 (125091061): myosin regulatory light chain 2, skeletal muscle isoform type 2 [K12758]
ARHGAP5 (125104105): rho GTPase-activating protein 5 isoform X1 [K13709]
ROCK2 (125108362): rho-associated protein kinase 2 isoform X1 [K17388; EC 2.7.11.39]
PRKCB (125090366): protein kinase C beta type [K19662; EC 2.7.11.13]
PRKCG (125089171): protein kinase C gamma type [K19663; EC 2.7.11.13]
CYBB (125091990): LOW QUALITY PROTEIN: cytochrome b-245 heavy chain-like [K21421; EC 1.-.-.-]
